Selenocompound metabolism - Imperialibacter sp. tig00000051
KEGG pathway imp00450
Organism: Imperialibacter sp. tig00000051 (Prokaryotes > Bacteria > Bacteroidota > Imperialibacter)
The steps and any description are KEGG's general ones. This genome's genes are matched to them by orthology.
Only part of this genome's gene assignments is listed here.
Class: Metabolism > Metabolism of other amino acids

Reactions:
  L-Selenocysteine => L-Alanine + Hydrogen selenide. L-Selenocysteine + Reduced acceptor <=> Hydrogen selenide + L-Alanine + Acceptor (R03599, EC 4.4.1.16). Catalysed by cysteine desulfurase / selenocysteine lyase: ACMVP2_28655.
  Hydrogen selenide => Selenophosphoric acid. ATP + Hydrogen selenide + H2O <=> AMP + Selenophosphoric acid + Orthophosphate (R03595, EC 2.7.9.3). Catalysed by selenide, water dikinase: selD (ACMVP2_26610).
  Selenate => Adenylyl selenate. ATP + Selenate <=> Diphosphate + Adenylyl selenate (R04929, EC 2.7.7.4). Catalysed by sulfate adenylyltransferase subunit 1: cysN (ACMVP2_11470); sulfate adenylyltransferase subunit 2: cysD (ACMVP2_11475).
  Selenohomocysteine => L-Selenomethionine. Selenohomocysteine + 5-Methyltetrahydropteroyltri-L-glutamate <=> L-Selenomethionine + Tetrahydropteroyltri-L-glutamate (R09365, EC 2.1.1.13). Catalysed by 5-methyltetrahydrofolate--homocysteine methyltransferase: metH (ACMVP2_18510).
